Organism: Saccharopolyspora terrae. Proteins placed by automatic annotation (unreviewed entries).

Sub-pathway: menaquinol from 1,4-dihydroxy-2-naphthoate
Step 1 of 2: 1,4-dihydroxy-2-naphthoate polyprenyltransferase (EC 2.5.1.74). Genes: menA (E1181_00205, A0A4R4VYG4)
  an all-trans-polyprenyl diphosphate + 1,4-dihydroxy-2-naphthoate + H(+) = a 2-demethylmenaquinol + CO2 + diphosphate [RHEA:26478]
Step 2 of 2: demethylmenaquinone methyltransferase (EC 2.1.1.163). Genes: menG (E1181_00150, A0A4R4W3K4)
  a 2-demethylmenaquinol + S-adenosyl-L-methionine = a menaquinol + S-adenosyl-L-homocysteine + H(+) [RHEA:42640]

Not placed at a step:
Member: o-succinylbenzoate synthase (EC 4.2.1.113). Genes: menC (E1181_19070, A0A4R4VEN4)
  (1R,6R)-6-hydroxy-2-succinyl-cyclohexa-2,4-diene-1-carboxylate = 2-succinylbenzoate + H2O [RHEA:10196]
Member: 2-succinyl-5-enolpyruvyl-6-hydroxy-3-cyclohexene-1-carboxylic-acid synthase (EC 2.2.1.9). Genes: menD (E1181_00190, A0A4R4VWQ3)
  isochorismate + 2-oxoglutarate + H(+) = 5-enolpyruvoyl-6-hydroxy-2-succinyl-cyclohex-3-ene-1-carboxylate + CO2 [RHEA:25593]
Member: 1,4-dihydroxy-2-naphthoyl-CoA synthase (EC 4.1.3.36). Genes: menB (E1181_00195, A0A4R4VWL5)
  2-succinylbenzoyl-CoA + H(+) = 1,4-dihydroxy-2-naphthoyl-CoA + H2O [RHEA:26562]
Other members. Genes: E1181_05355 (A0A4R4VZG7)

Pathway: menaquinone biosynthesis (quinol/quinone metabolism) in Saccharopolyspora terrae.
